Mannose type O-glycan biosynthesis - Cyprinodon tularosa (White Sands pupfish)
KEGG pathway ctul00515
Organism: Cyprinodon tularosa (White Sands pupfish) (Eukaryotes > Animals > Fishes > other Teleostei)
Genes are placed on KEGG's reference pathway by orthology. The organism may not use every step.
Class: Metabolism > Glycan biosynthesis and metabolism

## O-glycan biosynthesis, mannose type (core M3) (module M00872, complete in this genome)
Step 1: Dolichyl phosphate D-mannose + [Protein]-L-serine => (Man)1 (Ser/Thr)1. Dolichyl phosphate D-mannose + [Protein]-L-serine <=> Dolichyl phosphate + G13027 (R07620, EC 2.4.1.109). Catalysed by dolichyl-phosphate-mannose-protein mannosyltransferase: pomt1 (119776725), pomt2 (119787475).
Step 2: (Man)1 (Ser/Thr)1 => (GlcNAc)1 (Man)1 (Ser/Thr)1. UDP-N-acetyl-D-glucosamine + G13027 <=> UDP + G13087 (R11407, EC 2.4.1.312). Catalysed by protein O-mannose beta-1,4-N-acetylglucosaminyltransferase: pomgnt2 (119776915).
Step 3: (GlcNAc)1 (Man)1 (Ser/Thr)1 => O-mannose core M3. G13087 + UDP-N-acetyl-D-galactosamine <=> O-mannose core M3 + UDP (R12292, EC 2.4.1.313). Catalysed by beta-1,3-N-acetylgalactosaminyltransferase 2: b3galnt2 (119782941).
Step 4: O-mannose core M3 => Phospho-core M3. O-mannose core M3 + ATP <=> Phospho-core M3 + ADP (R12293, EC 2.7.1.183). Catalysed by glycoprotein-mannosyl O6-kinase: pomk (119797753).
Step 5: New starting compound: CTP + D-Ribitol 5-phosphate => CDP-ribitol. CTP + D-Ribitol 5-phosphate <=> Diphosphate + CDP-ribitol (R02921, EC 2.7.7.40). Catalysed by D-ribitol-5-phosphate cytidylyltransferase: crppa (119779768).
Step 6: CDP-ribitol + Phospho-core M3 => (GalNAc)1 (GlcNAc)1 (Man)1 (Rib-ol)1 (P)2 (Ser/Thr)1. Phospho-core M3 + CDP-ribitol <=> G13093 + CMP (R12294, EC 2.7.8.-). Catalysed by fukutin: fktn (119774448).
Step 7: (GalNAc)1 (GlcNAc)1 (Man)1 (Rib-ol)1 (P)2 (Ser/Thr)1 => (GalNAc)1 (GlcNAc)1 (Man)1 (Rib-ol)2 (P)3 (Ser/Thr)1. G13093 + CDP-ribitol <=> G13094 + CMP (R12295, EC 2.7.8.-). Catalysed by fukutin-related protein: fkrp (119792127).
Step 8: (GalNAc)1 (GlcNAc)1 (Man)1 (Rib-ol)2 (P)3 (Ser/Thr)1 => (GalNAc)1 (GlcNAc)1 (Man)1 (Rib-ol)2 (Xyl)1 (P)3 (Ser/Thr)1. UDP-D-xylose + G13094 <=> UDP + G13095 (R12244, EC 2.4.2.61). Catalysed by alpha-dystroglycan beta1,4-xylosyltransferase: rxylt1 (119796790).
Step 9: (GalNAc)1 (GlcNAc)1 (Man)1 (Rib-ol)2 (Xyl)1 (P)3 (Ser/Thr)1 => (GalNAc)1 (GlcA)1 (GlcNAc)1 (Man)1 (Rib-ol)2 (Xyl)1 (P)3 (Ser/Thr)1. G13095 + UDP-D-glucuronate <=> G13096 + UDP (R12296, EC 2.4.1.-). Catalysed by beta-1,4-glucuronyltransferase 1: b4gat1 (119773428).
Step 10: (GalNAc)1 (GlcA)1 (GlcNAc)1 (Man)1 (Rib-ol)2 (Xyl)1 (P)3 (Ser/Thr)1 => (GalNAc)1 (GlcA)1 (GlcNAc)1 (Man)1 (Rib-ol)2 (Xyl)2 (P)3 (Ser/Thr)1. G13096 + UDP-D-xylose <=> G13097 + UDP (R12297, EC 2.4.2.-). Catalysed by glycosyltransferase-like protein LARGE: large1 (119771697), large2 (119779092).
Step 11: (GalNAc)1 (GlcA)1 (GlcNAc)1 (Man)1 (Rib-ol)2 (Xyl)2 (P)3 (Ser/Thr)1 => (GalNAc)1 (GlcA)2 (GlcNAc)1 (Man)1 (Rib-ol)2 (Xyl)2 (P)3 (Ser/Thr)1. G13097 + UDP-D-glucuronate <=> G13098 + UDP (R12298, EC 2.4.1.-). Catalysed by glycosyltransferase-like protein LARGE: large1, large2.

## Further reactions
(Man)1 (Ser/Thr)1 => (GlcNAc)1 (Man)1 (Ser/Thr)1. UDP-N-acetyl-D-glucosamine + G13027 <=> UDP + G13026 (R07619, EC 2.4.1.-). Catalysed by beta-1,2-N-acetylglucosaminyltransferase: pomgnt1 (119790531).

## Other genes on the map
b3gat1a (119771802): galactosylgalactosylxylosylprotein 3-beta-glucuronosyltransferase 1 isoform X1 [K00735; EC 2.4.1.135]
119791580: LOW QUALITY PROTEIN: galactosylgalactosylxylosylprotein 3-beta-glucuronosyltransferase 1-like [K00735; EC 2.4.1.135]
119793458: galactosylgalactosylxylosylprotein 3-beta-glucuronosyltransferase 1-like [K00735; EC 2.4.1.135]
119793478: galactosylgalactosylxylosylprotein 3-beta-glucuronosyltransferase 1-like isoform X1 [K00735; EC 2.4.1.135]
119797544: galactosylgalactosylxylosylprotein 3-beta-glucuronosyltransferase 1-like [K00735; EC 2.4.1.135]
st3gal3b (119773125): ST3 beta-galactoside alpha-2,3-sialyltransferase 3b isoform X1 [K00781; EC 2.4.3.6]
119775109: 4-galactosyl-N-acetylglucosaminide 3-alpha-L-fucosyltransferase 9-like [K03663; EC 2.4.1.152]
119775123: 4-galactosyl-N-acetylglucosaminide 3-alpha-L-fucosyltransferase 9-like [K03663; EC 2.4.1.152]
fut9a (119775134): 4-galactosyl-N-acetylglucosaminide 3-alpha-L-fucosyltransferase 9 [K03663; EC 2.4.1.152]
119775173: 4-galactosyl-N-acetylglucosaminide 3-alpha-L-fucosyltransferase 9-like [K03663; EC 2.4.1.152]
119797297: galactoside alpha-1,3-fucosyltransferase 4 [K07632; EC 2.4.1.-]
b4galt1l (119784548): beta-1,4-galactosyltransferase 1 [K07966; EC 2.4.1.22, 2.4.1.90, 2.4.1.38, 2.4.1.-]
119784620: beta-1,4-galactosyltransferase 1-like isoform X1 [K07966; EC 2.4.1.22, 2.4.1.90, 2.4.1.38, 2.4.1.-]
119787615: beta-1,4-galactosyltransferase 1-like [K07966; EC 2.4.1.22, 2.4.1.90, 2.4.1.38, 2.4.1.-]
119776087: beta-1,4-galactosyltransferase 2-like [K07967; EC 2.4.1.22, 2.4.1.90, 2.4.1.38, 2.4.1.-]
119781275: beta-1,4-galactosyltransferase 2-like [K07967; EC 2.4.1.22, 2.4.1.90, 2.4.1.38, 2.4.1.-]
119787995: beta-1,4-galactosyltransferase 1-like [K07967; EC 2.4.1.22, 2.4.1.90, 2.4.1.38, 2.4.1.-]
b4galt3 (119784322): beta-1,4-galactosyltransferase 3 [K07968; EC 2.4.1.90, 2.4.1.38, 2.4.1.-]
si:dkey-199f5.8 (119798287): beta-1,4-galactosyltransferase 3 isoform X1 [K07968; EC 2.4.1.90, 2.4.1.38, 2.4.1.-]
chst10 (119779076): carbohydrate 3-sulfotransferase 10 [K09674; EC 2.8.2.-]
b3gat2 (119789687): galactosylgalactosylxylosylprotein 3-beta-glucuronosyltransferase 2 [K10157; EC 2.4.1.135]

## Modules complete in this genome
O-glycan biosynthesis, mannose type (core M3) (M00872)
